phaeogem Pleurocladia lacustris: octanoyl-[acyl-carrier protein] biosynthesis (mitochondria, yeast)
Organism: Pleurocladia lacustris
12 reactions and 46 genes.

1. Acyl-[acyl-carrier-protein]:malonyl-[acyl-carrier-protein]
   an acetyl-[acp] + a malonyl-[acp] + H+ → a soluble [acyl-carrier protein] + an acetoacetyl-[acp] + CO2  (cytosol)
   Genes: (P_lacustris_contig264_7907_1) or (P_lacustris_contig285_8285_1) or (P_lacustris_contig1183_1393_1) or (P_lacustris_contig264_7906_1 and P_lacustris_contig264_7907_1) or (P_lacustris_contig264_7906_1) or (P_lacustris_contig38_9719_1) or (P_lacustris_contig285_8286_1) or (P_lacustris_contig264_7906_1 and P_lacustris_contig264_7907_1 and P_lacustris_contig285_8285_1) or (P_lacustris_contig9_15473_1) or (P_lacustris_contig927_15696_1)

2. acetoacetyl-[acyl-carrier protein] reductase
   an acetoacetyl-[acp] + NADPH + H+ → a (3R)-3-hydroxybutanoyl-[acp] + NADP+  (cytosol)
   Genes: (P_lacustris_contig1567_3716_1) or (P_lacustris_contig221_6568_1) or (P_lacustris_contig1603_3922_1) or (P_lacustris_contig291_8398_1) or (P_lacustris_contig869_15161_1) or (P_lacustris_contig96_15950_1) or (P_lacustris_contig175_4643_1) or (P_lacustris_contig175_4642_1) or (P_lacustris_contig196_5531_1) or (P_lacustris_contig206_5990_1) or (P_lacustris_contig175_4642_1 and P_lacustris_contig175_4643_1) or (P_lacustris_contig1603_3922_1 and P_lacustris_contig53_11693_1)

3. (3R)-3-hydroxybutanoyl-[acyl-carrier-protein] hydratase
   a (3R)-3-hydroxybutanoyl-[acp] → H2O + a (2E)-but-2-enoyl-[acp]  (cytosol)
   Genes: (predicted_S_latissima_F_contig394_11017_1_vs_P-lacustris_contig366) or (predicted_Ecto_sp9_F_contig2858_7908_1_vs_P-lacustris_contig366) or (predicted_Ecto_sp6_S_contig16_4422_1_vs_P-lacustris_contig366) or (predicted_Ecto_sp2_M_contig587_12598_1_vs_P-lacustris_contig366) or (predicted_Ecto_sp13_S_contig3262_11029_1_vs_P-lacustris_contig366) or (predicted_F_serratus_M_contig326_10484_1_vs_P-lacustris_contig366) or (predicted_Ecto_sp1_M_contig1540_3030_1_vs_P-lacustris_contig366) or (predicted_E_fasciculatus_M_contig39_11955_1_vs_P-lacustris_contig366) or (predicted_EsuBft501_10_vs_P-lacustris_contig366) or (predicted_gene_172783_vs_P-lacustris_contig366) or (predicted_A_nodosum_M_contig69_70_1_vs_P-lacustris_contig366) or (predicted_D_dudresnayi_contig2173_9308_1_vs_P-lacustris_contig366) or (predicted_Ecto_sp3_F_contig2813_8382_1_vs_P-lacustris_contig366) or (predicted_P_littoralis_Contig116_20_1_vs_P-lacustris_contig366) or (predicted_Ecto_sp5_F_contig3671_9235_1_vs_P-lacustris_contig366) or (predicted_H_paniculata_contig8360_16377_1_vs_P-lacustris_contig366) or (predicted_E_crouaniorum_2c_M_contig34_10417_1_vs_P-lacustris_contig366) or (predicted_S_fusiforme_g2674_t1_vs_P-lacustris_contig366) or (predicted_S_ischiensis_contig25_7880_1_vs_P-lacustris_contig366) or (predicted_C_okamuranus_09342_vs_P-lacustris_contig366) or (predicted_Ec_06_001380_1_vs_P-lacustris_contig366) or (predicted_C_tenellus_contig148_3_1_vs_P-lacustris_contig366) or (predicted_C_linearis_contig114_1592_1_vs_P-lacustris_contig366) or (predicted_M_clavaeformis_F_contig3994_12429_1_vs_P-lacustris_contig366) or (predicted_D_dichotoma_M_contig1250_1968_1_vs_P-lacustris_contig366)

4. crotonyl-[acyl-carrier protein] reductase (NADP)
   a (2E)-but-2-enoyl-[acp] + NADPH + H+ → a butanoyl-[acp] + NADP+  (cytosol)
   Genes: (P_lacustris_contig506_11404_1) or (P_lacustris_contig561_12063_1)

5. 3-oxo-hexanoyl-[acyl-carrier protein] synthase
   a butanoyl-[acp] + a malonyl-[acp] + H+ → a 3-oxohexanoyl-[acp] + CO2 + a soluble [acyl-carrier protein]  (cytosol)
   Genes: (P_lacustris_contig264_7906_1 and P_lacustris_contig264_7907_1) or (P_lacustris_contig285_8285_1) or (P_lacustris_contig1183_1393_1) or (P_lacustris_contig264_7907_1) or (P_lacustris_contig264_7906_1) or (P_lacustris_contig38_9719_1) or (P_lacustris_contig9_15473_1) or (P_lacustris_contig285_8286_1) or (P_lacustris_contig927_15696_1) or (P_lacustris_contig264_7906_1 and P_lacustris_contig264_7907_1 and P_lacustris_contig285_8285_1)

6. 3-hydroxyhexanoyl-[acyl-carrier protein] reductase
   a 3-oxohexanoyl-[acp] + NADPH + H+ → a (3R)-3-hydroxyhexanoyl-[acp] + NADP+  (cytosol)
   Genes: (P_lacustris_contig1603_3922_1 and P_lacustris_contig53_11693_1) or (P_lacustris_contig221_6568_1) or (P_lacustris_contig291_8398_1) or (P_lacustris_contig1567_3716_1) or (P_lacustris_contig175_4643_1) or (P_lacustris_contig1603_3922_1) or (P_lacustris_contig175_4642_1) or (P_lacustris_contig869_15161_1) or (P_lacustris_contig96_15950_1) or (P_lacustris_contig196_5531_1) or (P_lacustris_contig206_5990_1) or (P_lacustris_contig175_4642_1 and P_lacustris_contig175_4643_1)

7. (3R)-3-Hydroxybutanoyl-[acyl-carrier-protein] hydro-lyase
   a (3R)-3-hydroxyhexanoyl-[acp] → a (2E)-hex-2-enoyl-[acp] + H2O  (cytosol)
   Genes: (predicted_S_latissima_F_contig394_11017_1_vs_P-lacustris_contig366) or (predicted_Ecto_sp9_F_contig2858_7908_1_vs_P-lacustris_contig366) or (predicted_Ecto_sp6_S_contig16_4422_1_vs_P-lacustris_contig366) or (predicted_Ecto_sp2_M_contig587_12598_1_vs_P-lacustris_contig366) or (predicted_Ecto_sp13_S_contig3262_11029_1_vs_P-lacustris_contig366) or (predicted_F_serratus_M_contig326_10484_1_vs_P-lacustris_contig366) or (predicted_Ecto_sp1_M_contig1540_3030_1_vs_P-lacustris_contig366) or (predicted_E_fasciculatus_M_contig39_11955_1_vs_P-lacustris_contig366) or (predicted_EsuBft501_10_vs_P-lacustris_contig366) or (predicted_gene_172783_vs_P-lacustris_contig366) or (predicted_A_nodosum_M_contig69_70_1_vs_P-lacustris_contig366) or (predicted_D_dudresnayi_contig2173_9308_1_vs_P-lacustris_contig366) or (predicted_Ecto_sp3_F_contig2813_8382_1_vs_P-lacustris_contig366) or (predicted_P_littoralis_Contig116_20_1_vs_P-lacustris_contig366) or (predicted_Ecto_sp5_F_contig3671_9235_1_vs_P-lacustris_contig366) or (predicted_H_paniculata_contig8360_16377_1_vs_P-lacustris_contig366) or (predicted_E_crouaniorum_2c_M_contig34_10417_1_vs_P-lacustris_contig366) or (predicted_S_fusiforme_g2674_t1_vs_P-lacustris_contig366) or (predicted_S_ischiensis_contig25_7880_1_vs_P-lacustris_contig366) or (predicted_C_okamuranus_09342_vs_P-lacustris_contig366) or (predicted_Ec_06_001380_1_vs_P-lacustris_contig366) or (predicted_C_tenellus_contig148_3_1_vs_P-lacustris_contig366) or (predicted_C_linearis_contig114_1592_1_vs_P-lacustris_contig366) or (predicted_M_clavaeformis_F_contig3994_12429_1_vs_P-lacustris_contig366) or (predicted_D_dichotoma_M_contig1250_1968_1_vs_P-lacustris_contig366)

8. trans hex-2-enoyl-[acp] reductase
   a (2E)-hex-2-enoyl-[acp] + NADPH + H+ → a hexanoyl-[acp] + NADP+  (cytosol)
   Genes: (P_lacustris_contig506_11404_1) or (P_lacustris_contig561_12063_1)

9. 3-oxo-octanoyl-[acyl-carrier protein] synthase
   a hexanoyl-[acp] + a malonyl-[acp] + H+ → a 3-oxooctanoyl-[acp] + CO2 + a soluble [acyl-carrier protein]  (cytosol)
   Genes: (P_lacustris_contig1183_1393_1) or (P_lacustris_contig264_7907_1) or (P_lacustris_contig285_8285_1) or (P_lacustris_contig38_9719_1) or (P_lacustris_contig9_15473_1) or (P_lacustris_contig285_8286_1) or (P_lacustris_contig927_15696_1) or (P_lacustris_contig264_7906_1 and P_lacustris_contig264_7907_1 and P_lacustris_contig285_8285_1) or (P_lacustris_contig264_7906_1) or (P_lacustris_contig264_7906_1 and P_lacustris_contig264_7907_1)

10. 3-oxo-octanoyl-[acyl-carrier protein] reductase
   a 3-oxooctanoyl-[acp] + NADPH + H+ → a (3R)-3-hydroxyoctanoyl-[acp] + NADP+  (cytosol)
   Genes: (P_lacustris_contig1603_3922_1 and P_lacustris_contig53_11693_1) or (P_lacustris_contig221_6568_1) or (P_lacustris_contig291_8398_1) or (P_lacustris_contig1567_3716_1) or (P_lacustris_contig1603_3922_1) or (P_lacustris_contig175_4643_1) or (P_lacustris_contig175_4642_1) or (P_lacustris_contig196_5531_1) or (P_lacustris_contig206_5990_1) or (P_lacustris_contig175_4642_1 and P_lacustris_contig175_4643_1) or (P_lacustris_contig869_15161_1) or (P_lacustris_contig96_15950_1)

11. (3R)-3-hydroxyoctanoyl-[acyl-carrier protein] hydro-lyase (oct-2-enoyl-[acyl-carrier protein]-forming)
   a (3R)-3-hydroxyoctanoyl-[acp] → a (2E)-oct-2-enoyl-[acp] + H2O  (cytosol)
   Genes: (predicted_S_latissima_F_contig394_11017_1_vs_P-lacustris_contig366) or (predicted_Ecto_sp9_F_contig2858_7908_1_vs_P-lacustris_contig366) or (predicted_Ecto_sp6_S_contig16_4422_1_vs_P-lacustris_contig366) or (predicted_Ecto_sp2_M_contig587_12598_1_vs_P-lacustris_contig366) or (predicted_Ecto_sp13_S_contig3262_11029_1_vs_P-lacustris_contig366) or (predicted_F_serratus_M_contig326_10484_1_vs_P-lacustris_contig366) or (predicted_Ecto_sp1_M_contig1540_3030_1_vs_P-lacustris_contig366) or (predicted_E_fasciculatus_M_contig39_11955_1_vs_P-lacustris_contig366) or (predicted_EsuBft501_10_vs_P-lacustris_contig366) or (predicted_gene_172783_vs_P-lacustris_contig366) or (predicted_A_nodosum_M_contig69_70_1_vs_P-lacustris_contig366) or (predicted_D_dudresnayi_contig2173_9308_1_vs_P-lacustris_contig366) or (predicted_Ecto_sp3_F_contig2813_8382_1_vs_P-lacustris_contig366) or (predicted_P_littoralis_Contig116_20_1_vs_P-lacustris_contig366) or (predicted_Ecto_sp5_F_contig3671_9235_1_vs_P-lacustris_contig366) or (predicted_H_paniculata_contig8360_16377_1_vs_P-lacustris_contig366) or (predicted_E_crouaniorum_2c_M_contig34_10417_1_vs_P-lacustris_contig366) or (predicted_S_fusiforme_g2674_t1_vs_P-lacustris_contig366) or (predicted_S_ischiensis_contig25_7880_1_vs_P-lacustris_contig366) or (predicted_C_okamuranus_09342_vs_P-lacustris_contig366) or (predicted_Ec_06_001380_1_vs_P-lacustris_contig366) or (predicted_C_tenellus_contig148_3_1_vs_P-lacustris_contig366) or (predicted_C_linearis_contig114_1592_1_vs_P-lacustris_contig366) or (predicted_M_clavaeformis_F_contig3994_12429_1_vs_P-lacustris_contig366) or (predicted_D_dichotoma_M_contig1250_1968_1_vs_P-lacustris_contig366)

12. trans oct-2-enoyl-[acyl-carrier protein] reductase
   a (2E)-oct-2-enoyl-[acp] + NADPH + H+ → an octanoyl-[acp] + NADP+  (cytosol)
   Genes: (P_lacustris_contig506_11404_1) or (P_lacustris_contig561_12063_1)

Genes: P_lacustris_contig264_7907_1, P_lacustris_contig285_8285_1, P_lacustris_contig1183_1393_1, P_lacustris_contig264_7906_1, P_lacustris_contig38_9719_1, P_lacustris_contig285_8286_1, P_lacustris_contig9_15473_1, P_lacustris_contig927_15696_1, predicted_S_latissima_F_contig394_11017_1_vs_P-lacustris_contig366, predicted_Ecto_sp9_F_contig2858_7908_1_vs_P-lacustris_contig366, predicted_Ecto_sp6_S_contig16_4422_1_vs_P-lacustris_contig366, predicted_Ecto_sp2_M_contig587_12598_1_vs_P-lacustris_contig366, predicted_Ecto_sp13_S_contig3262_11029_1_vs_P-lacustris_contig366, predicted_F_serratus_M_contig326_10484_1_vs_P-lacustris_contig366, predicted_Ecto_sp1_M_contig1540_3030_1_vs_P-lacustris_contig366, predicted_E_fasciculatus_M_contig39_11955_1_vs_P-lacustris_contig366, predicted_EsuBft501_10_vs_P-lacustris_contig366, predicted_gene_172783_vs_P-lacustris_contig366, predicted_A_nodosum_M_contig69_70_1_vs_P-lacustris_contig366, predicted_D_dudresnayi_contig2173_9308_1_vs_P-lacustris_contig366, predicted_Ecto_sp3_F_contig2813_8382_1_vs_P-lacustris_contig366, predicted_P_littoralis_Contig116_20_1_vs_P-lacustris_contig366, predicted_Ecto_sp5_F_contig3671_9235_1_vs_P-lacustris_contig366, predicted_H_paniculata_contig8360_16377_1_vs_P-lacustris_contig366, predicted_E_crouaniorum_2c_M_contig34_10417_1_vs_P-lacustris_contig366, predicted_S_fusiforme_g2674_t1_vs_P-lacustris_contig366, predicted_S_ischiensis_contig25_7880_1_vs_P-lacustris_contig366, predicted_C_okamuranus_09342_vs_P-lacustris_contig366, predicted_Ec_06_001380_1_vs_P-lacustris_contig366, predicted_C_tenellus_contig148_3_1_vs_P-lacustris_contig366, predicted_C_linearis_contig114_1592_1_vs_P-lacustris_contig366, predicted_M_clavaeformis_F_contig3994_12429_1_vs_P-lacustris_contig366, predicted_D_dichotoma_M_contig1250_1968_1_vs_P-lacustris_contig366, P_lacustris_contig1567_3716_1, P_lacustris_contig221_6568_1, P_lacustris_contig1603_3922_1, P_lacustris_contig291_8398_1, P_lacustris_contig869_15161_1, P_lacustris_contig96_15950_1, P_lacustris_contig175_4643_1, P_lacustris_contig175_4642_1, P_lacustris_contig196_5531_1, P_lacustris_contig206_5990_1, P_lacustris_contig53_11693_1, P_lacustris_contig506_11404_1, P_lacustris_contig561_12063_1